Coenzyme A biosynthesis in Gluconacetobacter johannae

Class: Cofactor biosynthesis. Proteins placed by automatic annotation (unreviewed entries).

Sub-pathway: CoA from (R)-pantothenate
Step 1 of 5: pantothenate kinase (EC 2.7.1.33). Genes: coaA (HLH21_00135, A0A7W4J445)
  (R)-pantothenate + ATP = (R)-4'-phosphopantothenate + ADP + H(+) [RHEA:16373]
Step 3 of 5: phosphopantothenoylcysteine decarboxylase (EC 4.1.1.36); phosphopantothenate--cysteine ligase (CTP) (EC 6.3.2.5). Genes: coaBC (HLH21_07420, A0A7W4J754)
  N-[(R)-4-phosphopantothenoyl]-L-cysteine + H(+) = (R)-4'-phosphopantetheine + CO2 [RHEA:16793]
  (R)-4'-phosphopantothenate + L-cysteine + CTP = N-[(R)-4-phosphopantothenoyl]-L-cysteine + CMP + diphosphate + H(+) [RHEA:19397]
Step 4 of 5: pantetheine-phosphate adenylyltransferase (EC 2.7.7.3). Genes: coaD (HLH21_16040, A0A7W4J9Y9)
  (R)-4'-phosphopantetheine + ATP + H(+) = 3'-dephospho-CoA + diphosphate [RHEA:19801]
Step 5 of 5: dephospho-CoA kinase (EC 2.7.1.24). Genes: coaE (HLH21_07965, A0A7W4J709)
  3'-dephospho-CoA + ATP = ADP + CoA + H(+) [RHEA:18245]
